Glycolysis in Paracidovorax konjaci

Class: Carbohydrate degradation. Proteins placed by automatic annotation (unreviewed entries).

Sub-pathway: D-glyceraldehyde 3-phosphate and glycerone phosphate from D-glucose
Step 2 of 4: glucose-6-phosphate isomerase (EC 5.3.1.9). Genes: pgi (SAMN04489710_1013, A0A1I1RI19)
  alpha-D-glucose 6-phosphate = beta-D-fructose 6-phosphate [RHEA:11816]
Step 4 of 4: fructose-bisphosphate aldolase (EC 4.1.2.13). Genes: SAMN04489710_10837 (A0A1I1W139)
  beta-D-fructose 1,6-bisphosphate = D-glyceraldehyde 3-phosphate + dihydroxyacetone phosphate [RHEA:14729]

Sub-pathway: D-glyceraldehyde 3-phosphate from glycerone phosphate
Step 1 of 1: triose-phosphate isomerase (EC 5.3.1.1). Genes: tpiA (SAMN04489710_101345, A0A1I1RSS3)
  D-glyceraldehyde 3-phosphate = dihydroxyacetone phosphate [RHEA:18585]

Sub-pathway: pyruvate from D-glyceraldehyde 3-phosphate
Step 2 of 5: phosphoglycerate kinase (EC 2.7.2.3). Genes: pgk (SAMN04489710_108171, A0A1I1W762)
  (2R)-3-phosphoglycerate + ATP = (2R)-3-phospho-glyceroyl phosphate + ADP [RHEA:14801]
Step 3 of 5: phosphoglycerate mutase (2,3-diphosphoglycerate-dependent) (EC 5.4.2.11); phosphoglycerate mutase (2,3-diphosphoglycerate-independent) (EC 5.4.2.12). Genes: gpmA (SAMN04489710_102262, A0A1I1SJE5)
  (2R)-2-phosphoglycerate = (2R)-3-phosphoglycerate [RHEA:15901]
Step 4 of 5: phosphopyruvate hydratase (EC 4.2.1.11). Genes: eno (SAMN04489710_101409, A0A1I1RVE0)
  (2R)-2-phosphoglycerate = phosphoenolpyruvate + H2O [RHEA:10164]
Step 5 of 5: pyruvate kinase (EC 2.7.1.40). Genes: SAMN04489710_10842 (A0A1I1W1R3)
  pyruvate + ATP = phosphoenolpyruvate + ADP + H(+) [RHEA:18157]
